DUMP biosynthesis in Cryptococcus wingfieldii CBS 7118

Class: Pyrimidine metabolism. Proteins placed by automatic annotation (unreviewed entries).

Sub-pathway: dUMP from dCTP (dUTP route)
Step 2 of 2: dUTP diphosphatase (EC 3.6.1.23). Genes: L198_07981 (A0A1E3HPE0), L198_05657 (A0A1E3IU63)
  dUTP + H2O = dUMP + diphosphate + H(+) [RHEA:10248]
